# Alanine, aspartate and glutamate metabolism - Phyllobacterium pellucidum
KEGG pathway pped00250
Organism: Phyllobacterium pellucidum (Prokaryotes > Bacteria > Alphaproteobacteria > Phyllobacterium)
Derived from the reference map by orthology, which does not show that the pathway is active here.
Only part of this genome's gene assignments is listed here.
Class: Metabolism > Amino acid metabolism

[Reactions]
- L-Glutamate <=> Ammonia + 2-Oxoglutarate. L-Glutamate + NADP+ + H2O <=> 2-Oxoglutarate + Ammonia + NADPH + H+ (R00248, EC 1.4.1.13). Catalysed by glutamate synthase (NADPH) large chain: gltB (LLE51_016540).
- L-Glutamine + 2-Oxoglutarate => L-Glutamate. 2 L-Glutamate + NADP+ <=> L-Glutamine + 2-Oxoglutarate + NADPH + H+ (R00114, EC 1.4.1.13). Catalysed by glutamate synthase (NADPH) large chain: gltB.
- L-Glutamate => L-Glutamine. ATP + L-Glutamate + Ammonia <=> ADP + Orthophosphate + L-Glutamine (R00253, EC 6.3.1.2). Catalysed by glutamine synthetase: glnA (LLE51_011650).
- L-Glutamine => Ammonia + L-Glutamate. L-Glutamine + H2O <=> L-Glutamate + Ammonia (R00256, EC 3.5.1.2, 6.3.5.5). Catalysed by glutaminase: LLE51_013145; carbamoyl-phosphate synthase large subunit: carB (LLE51_015335); carbamoyl-phosphate synthase small subunit: carA (LLE51_015295); phosphoribosylformylglycinamidine synthase subunit PurQ / glutaminase: purQ (LLE51_013110).
- L-Glutamine => Carbamoyl phosphate. 2 ATP + L-Glutamine + HCO3- + H2O <=> 2 ADP + Orthophosphate + L-Glutamate + Carbamoyl phosphate (R00575, EC 6.3.5.5). Catalysed by carbamoyl-phosphate synthase large subunit: carB; carbamoyl-phosphate synthase small subunit: carA.
- L-Glutamine => 5-Phosphoribosylamine. 5-Phosphoribosylamine + Diphosphate + L-Glutamate <=> L-Glutamine + 5-Phospho-alpha-D-ribose 1-diphosphate + H2O (R01072, EC 2.4.2.14). Catalysed by amidophosphoribosyltransferase: purF (LLE51_008710).
- (S)-1-Pyrroline-5-carboxylate <=> L-Glutamate. (S)-1-Pyrroline-5-carboxylate + NAD+ + 2 H2O <=> L-Glutamate + NADH + H+ (R00707, EC 1.2.1.88). Catalysed by RHH-type transcriptional regulator, proline utilization regulon repressor / proline dehydrogenase / delta 1-pyrroline-5-carboxylate dehydrogenase: putA (LLE51_015810).
- (S)-1-Pyrroline-5-carboxylate <=> L-Glutamate. (S)-1-Pyrroline-5-carboxylate + NADP+ + 2 H2O <=> L-Glutamate + NADPH + H+ (R00708, EC 1.2.1.88). Catalysed by RHH-type transcriptional regulator, proline utilization regulon repressor / proline dehydrogenase / delta 1-pyrroline-5-carboxylate dehydrogenase: putA.
- Pyruvate => L-Alanine. L-Alanine + NAD+ + H2O <=> Pyruvate + Ammonia + NADH + H+ (R00396, EC 1.4.1.1). Catalysed by alanine dehydrogenase: ald (LLE51_012575).
- L-Aspartate <=> D-Aspartate (R00491, EC 5.1.1.13). Catalysed by aspartate racemase: LLE51_015325.
- N6-(1,2-Dicarboxyethyl)-AMP => Fumarate. N6-(1,2-Dicarboxyethyl)-AMP <=> Fumarate + AMP (R01083, EC 4.3.2.2). Catalysed by adenylosuccinate lyase: purB (LLE51_013065).
- N-(L-Arginino)succinate => Fumarate. N-(L-Arginino)succinate <=> Fumarate + L-Arginine (R01086, EC 4.3.2.1). Catalysed by argininosuccinate lyase: argH (LLE51_000310).
